EMBL GEMs Rhodopirellula sallentina SM41: 4 hydroxyphenylacetate catabolism
Organism: Rhodopirellula sallentina SM41
7 reactions and 3 genes.
The model file names no subsystems; reactions are grouped by the subsystem or pathway that their identifiers have in BiGG, VMH, KEGG or MetaCyc, so a group may be only a fragment of its pathway.

1. 4 hydroxyphenylacetate 3 monooxygenase FADH2, EC 1.14.14.9
   FADH2 + O2 + 4-Hydroxyphenylacetate → FAD + H2O + 3-4-Dihydroxyphenylacetate  (cytosol)

2. 3 4 dihydroxyphenylacetate 2 3 dioxygenase, EC 1.13.11.15
   O2 + 3-4-Dihydroxyphenylacetate → H+ + 2-Hydroxy-5-carboxymethylmuconate-Semialdehyde  (cytosol)
   Genes: WP_044302327.1

3. 4 carboxy 2 hydroxymuconate 6 semialdehyde dehydrogenase, EC 1.2.1.60
   H2O + NAD+ + 2-Hydroxy-5-carboxymethylmuconate-Semialdehyde → 2 H+ + NADH + 5-Carboxymethyl-2-hydroxymuconate  (cytosol)

4. 5 carboxymethyl 2 hydroxymuconate delta isomerase, EC 5.3.3.10
   5-Carboxymethyl-2-hydroxymuconate → 5-Carboxy-2-oxohept-3-enedioate  (cytosol)
   Genes: WP_008674201.1

5. 5 carboxy 2 oxohept 3 enedioate decarboxylation
   H+ + 5-Carboxy-2-oxohept-3-enedioate → CO2 + 2-Hydroxyhepta-2-4-dienedioate  (cytosol)
   Genes: WP_008675264.1

6. 2hh24dd hydratase
   H2O + 2-Hydroxyhepta-2-4-dienedioate → 4-Hydroxy-2-ketopimelate  (cytosol)

7. 4h2kpi Lyase, EC 4.1.2.52
   4-Hydroxy-2-ketopimelate → Pyruvate + Succinic semialdehyde  (cytosol)

Genes: WP_008674201.1, WP_044302327.1, WP_008675264.1